A KEGG organism pathway
Organism: Christiangramia sp. OXR-203 (Prokaryotes > Bacteria > Bacteroidota > Christiangramia)
Projected from a reference pathway through KEGG orthologs, so not all of it need apply to this organism.
Only part of this genome's gene assignments is listed here.

Reactions:
  5'-Phosphoribosyl-N-formylglycinamide => 2-(Formamido)-N1-(5'-phosphoribosyl)acetamidine. ATP + 5'-Phosphoribosyl-N-formylglycinamide + L-Glutamine + H2O <=> ADP + Orthophosphate + 2-(Formamido)-N1-(5'-phosphoribosyl)acetamidine + L-Glutamate (R04463, EC 6.3.5.3). Catalysed by phosphoribosylformylglycinamidine synthase: purL (T8I65_10065).
  Xanthosine 5'-phosphate => GMP. ATP + Xanthosine 5'-phosphate + Ammonia <=> AMP + Diphosphate + GMP (R01230, EC 6.3.5.2). Catalysed by GMP synthase (glutamine-hydrolysing): guaA (T8I65_04870).
  Xanthosine 5'-phosphate => GMP. ATP + Xanthosine 5'-phosphate + L-Glutamine + H2O <=> AMP + Diphosphate + GMP + L-Glutamate (R01231, EC 6.3.5.2). Catalysed by GMP synthase (glutamine-hydrolysing): guaA.
  Sulfate => Adenylyl sulfate. ATP + Sulfate <=> Diphosphate + Adenylyl sulfate (R00529, EC 2.7.7.4). Catalysed by sulfate adenylyltransferase subunit 2: cysD (T8I65_13035).

The pathway described above: Purine metabolism - Christiangramia sp. OXR-203
KEGG pathway chrn00230
Class: Metabolism > Nucleotide metabolism

Modules complete in this genome:
  De novo purine biosynthesis, PRPP + glutamine => IMP (M00048)
